L-serine biosynthesis in Ruminobacter amylophilus

Class: Amino-acid biosynthesis. Proteins placed by automatic annotation (unreviewed entries).

Sub-pathway: L-serine from 3-phospho-D-glycerate
Step 1 of 3: phosphoglycerate dehydrogenase (EC 1.1.1.95); 2-oxoglutarate reductase (EC 1.1.1.399). Genes: SAMN02910344_00573 (A0A662ZGB1)
  (2R)-3-phosphoglycerate + NAD(+) = 3-phosphooxypyruvate + NADH + H(+) [RHEA:12641]
  (R)-2-hydroxyglutarate + NAD(+) = 2-oxoglutarate + NADH + H(+) [RHEA:49612]
Step 2 of 3: phosphoserine transaminase (EC 2.6.1.52). Genes: serC (SAMN02910344_01030, A0A662ZJZ0)
  O-phospho-L-serine + 2-oxoglutarate = 3-phosphooxypyruvate + L-glutamate [RHEA:14329]
  4-(phosphooxy)-L-threonine + 2-oxoglutarate = (R)-3-hydroxy-2-oxo-4-phosphooxybutanoate + L-glutamate [RHEA:16573]
Step 3 of 3: phosphoserine phosphatase (EC 3.1.3.3). Genes: SAMN02910344_02069 (A0A662ZKY2)
  O-phospho-D-serine + H2O = D-serine + phosphate [RHEA:24873]
  O-phospho-L-serine + H2O = L-serine + phosphate [RHEA:21208]
